# Vitamin B6 metabolism - Campylobacter rectus
KEGG pathway crx00750
Organism: Campylobacter rectus (Prokaryotes > Bacteria > Campylobacterota > Campylobacter)
Projected from a reference pathway through KEGG orthologs, so not all of it need apply to this organism.
Class: Metabolism > Metabolism of cofactors and vitamins

## Reactions
2-Oxo-3-hydroxy-4-phosphobutanoate <=> O-Phospho-4-hydroxy-L-threonine. O-Phospho-4-hydroxy-L-threonine + 2-Oxoglutarate <=> 2-Oxo-3-hydroxy-4-phosphobutanoate + L-Glutamate (R05085, EC 2.6.1.52). Catalysed by phosphoserine aminotransferase: serC (CRECT_2067).
O-Phospho-4-hydroxy-L-threonine => 4-Hydroxy-L-threonine. O-Phospho-4-hydroxy-L-threonine + H2O <=> 4-Hydroxy-L-threonine + Orthophosphate (R05086, EC 4.2.3.1). Catalysed by threonine synthase: thrC (CRECT_1399).
